Organism: Daejeonella lutea. Proteins placed by automatic annotation (unreviewed entries).

Member: glutathione gamma-glutamate hydrolase (EC 3.4.19.13); gamma-glutamyltransferase (EC 2.3.2.2). Genes: SAMN05661099_2965 (A0A1T5EFI3)
  an S-substituted glutathione + H2O = an S-substituted L-cysteinylglycine + L-glutamate [RHEA:59468]
  glutathione + H2O = L-cysteinylglycine + L-glutamate [RHEA:28807]
  an N-terminal (5-L-glutamyl)-[peptide] + an alpha-amino acid = 5-L-glutamyl amino acid + an N-terminal L-alpha-aminoacyl-[peptide] [RHEA:23904]

Pathway: glutathione metabolism (sulfur metabolism) in Daejeonella lutea.
